Glutamate metabolism in Vibrio pacinii DSM 19139
Subsystem of EMBL GEMs Vibrio pacinii DSM 19139, a genome-scale metabolic model of Vibrio pacinii DSM 19139. It holds 5 reactions and 10 genes.
The model file names no subsystems; reactions are grouped by the subsystem or pathway that their identifiers have in BiGG, VMH, KEGG or MetaCyc, so a group may be only a fragment of its pathway.

1. Glutaminase (GLUNpp), EC 6.3.5.5
   L-Glutamine + H2O => L-Glutamate + Ammonium  (periplasm)
   Genes: WP_038172907.1

2. Glutamine synthetase (GLNS), EC 6.3.1.2
   ATP + L-Glutamate + Ammonium => ADP + L-Glutamine + H+ + Phosphate  (cytosol)
   Genes: WP_038172813.1 or WP_038175454.1

3. Glutaminase (GLUN), EC 6.3.5.5
   L-Glutamine + H2O => L-Glutamate + Ammonium  (cytosol)
   Genes: WP_038172475.1 or WP_038173634.1

4. Glutamate dehydrogenase  NAD (GLUDxi), EC 1.4.1.4
   L-Glutamate + H2O + NAD+ => 2-Oxoglutarate + H+ + NADH + Ammonium  (cytosol)
   Genes: WP_038174765.1

5. Glutamate synthase (NADPH) (GLUSy), EC 1.4.1.13
   2-Oxoglutarate + L-Glutamine + H+ + NADPH => 2 L-Glutamate + NADP+  (cytosol)
   Genes: (WP_038174176.1 and WP_038174177.1) or (WP_038174178.1 and WP_038174179.1)

Genes: WP_038172813.1, WP_038175454.1, WP_038174765.1, WP_038172475.1, WP_038173634.1, WP_038172907.1, WP_038174176.1, WP_038174177.1, WP_038174178.1, WP_038174179.1